# Valine, leucine and isoleucine degradation - Muribaculum intestinale
KEGG pathway pary00280
Organism: Muribaculum intestinale (Prokaryotes > Bacteria > Bacteroidota > Muribaculum)
The steps and any description are KEGG's general ones. This genome's genes are matched to them by orthology.
Class: Metabolism > Amino acid metabolism

## Propanoyl-CoA metabolism, propanoyl-CoA => succinyl-CoA (module M00741, partly present)
(1) Propanoyl-CoA => (S)-Methylmalonyl-CoA. Reaction R01859. No gene is listed for this step.
(2) (S)-Methylmalonyl-CoA <=> (R)-Methylmalonyl-CoA. (R)-Methylmalonyl-CoA <=> (S)-Methylmalonyl-CoA (R02765, EC 5.1.99.1). Catalysed by methylmalonyl-CoA/ethylmalonyl-CoA epimerase: A4V02_00530.
(3) (R)-Methylmalonyl-CoA <=> Succinyl-CoA (R00833, EC 5.4.99.2). Catalysed by methylmalonyl-CoA mutase: A4V02_06780, A4V02_06785.

## Further reactions
L-Leucine <=> 4-Methyl-2-oxopentanoate. L-Leucine + 2-Oxoglutarate <=> 4-Methyl-2-oxopentanoate + L-Glutamate (R01090, EC 2.6.1.42). Catalysed by branched-chain amino acid aminotransferase: A4V02_12055.
Enzyme N6-(dihydrolipoyl)lysine => Enzyme N6-(lipoyl)lysine. Enzyme N6-(dihydrolipoyl)lysine + NAD+ <=> Enzyme N6-(lipoyl)lysine + NADH + H+ (R07618, EC 1.8.1.4). Catalysed by dihydrolipoyl dehydrogenase: A4V02_05870.
L-Valine <=> 3-Methyl-2-oxobutanoic acid. L-Valine + 2-Oxoglutarate <=> 3-Methyl-2-oxobutanoic acid + L-Glutamate (R01214, EC 2.6.1.42). Catalysed by branched-chain amino acid aminotransferase: A4V02_12055.
L-Isoleucine <=> (S)-3-Methyl-2-oxopentanoic acid. L-Isoleucine + 2-Oxoglutarate <=> (S)-3-Methyl-2-oxopentanoic acid + L-Glutamate (R02199, EC 2.6.1.42). Catalysed by branched-chain amino acid aminotransferase: A4V02_12055.
